Clusters of the STRING functional association network
Organism: Helianthus annuus

Mixed, incl. Derlin, and Sel1-like repeat: A0A251RNQ5, A0A251RSU3, A0A251S0B7, A0A251S694, A0A251SFS9, A0A251SKD3, A0A251SKP8, DERL2, RIN3, A0A251TJX9, A0A251TSN6, A0A251TT63, DER1, A0A251U479, A0A251UAB4, A0A251UDK5, RIN2, A0A251ULQ5, A0A251V3P0, A0A251V403, A0A251V4P0, A0A251V5H4, HRD1, A0A251VP28
Mixed, incl. Derlin, and Sel1-like repeat: A0A251RNQ5, A0A251S694, A0A251SFS9, A0A251SKP8, DERL2, A0A251TSN6, A0A251TT63, DER1, A0A251U479, A0A251UAB4, A0A251UDK5, A0A251ULQ5, A0A251V3P0, A0A251V403, A0A251V4P0, A0A251V5H4, HRD1, A0A251VP28
Mixed, incl. Protein OS9-like domain, and Derlin: A0A251RNQ5, A0A251S694, DERL2, A0A251TT63, A0A251UDK5, A0A251V3P0, A0A251V403, A0A251V4P0
Mixed, incl. Protein OS-9-like, and Derlin: DER1, A0A251U479, A0A251UAB4, A0A251V5H4, HRD1
Positive regulation of plant-type hypersensitive response, and Cell division protein 48 (CDC48), N-terminal domain: A0A251S0B7, A0A251SKD3, RIN3, A0A251TJX9, RIN2
Mixed, incl. Methyltransferase-like protein 22, and Crossover junction endodeoxyribonuclease activity: A0A251RKX9, A0A251SVD6, A0A251T4J0, A0A251T5H5, A0A251UNW5
E3 ubiquitin-protein ligase RNF5/RNF185-like, and Erlin1/2: RMA1, ERL2B, A0A251T3Q9, A0A251T503, A0A251TCN4, A0A251U471, A0A251U6V9, A0A251USJ2, A0A251UTK2, A0A251UVG7, A0A251VBU0, A0A251VSP7
Erlin1/2, and E3 ubiquitin-protein ligase RNF5/RNF185-like: A0A251T3Q9, A0A251T503, A0A251U6V9, A0A251USJ2, A0A251UTK2, A0A251VBU0, A0A251VSP7
Mixed, incl. Nedd8-like ubiquitin, and E3 ubiquitin-protein ligase SINA-like, plant: SCD1, A0A251SDS4, RUB1, PUB15, A0A251T8J6, SD2-5
Inactivation of APC/C via direct inhibition of the APC/C complex, and Ubiquitin ligase activator activity: MAD2, A0A251RN45, A0A251RQ30, A0A251RVF9, A0A251S4H2, A0A251S7X4, A0A251S7Z4, A0A251S8J8, CDC27, A0A251S9C9, A0A251SA42, A0A251SCQ6, A0A251SDD6, BUBR1, A0A251SF10, CCNB2, APC8, A0A251SJG0, A0A251SLF1, A0A251SLV8, A0A251SME6, A0A251SML0, UBE2C, APC7, A0A251SV01, APC2, A0A251T1D6, A0A251T273, A0A251T4N6, A0A251T6K2, A0A251T846, APC6, A0A251T9Z0, A0A251THE3, CDC20.1, A0A251TIF2, A0A251TKT1, A0A251TLJ5, FZR3, APC10, A0A251TYP3, A0A251TZE4, CCA21, CDC2D, A0A251UEB0, UBC22, A0A251UHU7, A0A251UJE0, A0A251UJS6, UBC20, A0A251US39, A0A251USC4, HBT, CDKF:1, FZR2, A0A251VSC8
Inactivation of APC/C via direct inhibition of the APC/C complex, and Ubiquitin ligase activator activity: MAD2, A0A251RN45, A0A251RQ30, A0A251RVF9, A0A251S4H2, A0A251S7X4, A0A251S8J8, CDC27, A0A251S9C9, A0A251SA42, A0A251SCQ6, A0A251SDD6, BUBR1, A0A251SF10, APC8, A0A251SJG0, A0A251SLF1, A0A251SLV8, A0A251SME6, A0A251SML0, UBE2C, APC7, A0A251SV01, APC2, A0A251T1D6, A0A251T273, A0A251T4N6, A0A251T6K2, A0A251T846, APC6, A0A251T9Z0, A0A251THE3, CDC20.1, A0A251TIF2, A0A251TKT1, A0A251TLJ5, FZR3, APC10, A0A251TZE4, A0A251UEB0, UBC22, A0A251UJE0, A0A251UJS6, UBC20, A0A251US39, A0A251USC4, HBT, CDKF:1, FZR2, A0A251VSC8
Anaphase-promoting complex-dependent catabolic process, and Inactivation of APC/C via direct inhibition of the APC/C complex: MAD2, A0A251RN45, A0A251RQ30, A0A251RVF9, A0A251S4H2, CDC27, A0A251S9C9, A0A251SA42, A0A251SCQ6, A0A251SDD6, BUBR1, A0A251SF10, APC8, A0A251SJG0, A0A251SLF1, A0A251SLV8, A0A251SME6, A0A251SML0, UBE2C, APC7, A0A251SV01, APC2, A0A251T1D6, A0A251T4N6, A0A251T6K2, A0A251T846, APC6, A0A251T9Z0, CDC20.1, A0A251TIF2, A0A251TKT1, A0A251TLJ5, FZR3, APC10, A0A251TZE4, UBC22, A0A251UJE0, A0A251UJS6, UBC20, A0A251US39, A0A251USC4, HBT, FZR2, A0A251VSC8
Anaphase-promoting complex-dependent catabolic process, and Inactivation of APC/C via direct inhibition of the APC/C complex: MAD2, A0A251RN45, A0A251RQ30, A0A251S4H2, CDC27, A0A251S9C9, A0A251SA42, A0A251SCQ6, A0A251SDD6, BUBR1, A0A251SF10, APC8, A0A251SJG0, A0A251SLV8, A0A251SME6, UBE2C, APC7, A0A251SV01, APC2, A0A251T1D6, A0A251T6K2, A0A251T846, APC6, CDC20.1, A0A251TIF2, FZR3, APC10, UBC22, A0A251UJE0, A0A251UJS6, UBC20, A0A251US39, A0A251USC4, HBT, FZR2, A0A251VSC8
Anaphase-promoting complex-dependent catabolic process, and Spindle checkpoint signaling: MAD2, A0A251RN45, A0A251RQ30, A0A251S4H2, CDC27, A0A251S9C9, A0A251SA42, A0A251SCQ6, BUBR1, A0A251SF10, APC8, A0A251SLV8, A0A251SME6, UBE2C, APC7, A0A251SV01, APC2, A0A251T1D6, A0A251T6K2, APC6, CDC20.1, A0A251TIF2, FZR3, APC10, A0A251UJE0, A0A251UJS6, UBC20, A0A251US39, HBT, FZR2, A0A251VSC8
Anaphase-promoting complex-dependent catabolic process: A0A251RQ30, CDC27, A0A251S9C9, A0A251SA42, A0A251SCQ6, APC8, A0A251SLV8, A0A251SME6, UBE2C, APC7, APC2, APC6, A0A251TIF2, FZR3, APC10, A0A251UJE0, UBC20, A0A251US39, HBT, FZR2
Metaphase/anaphase transition of cell cycle, and Protein K11-linked ubiquitination: A0A251RQ30, CDC27, A0A251S9C9, A0A251SCQ6, APC8, A0A251SME6, APC7, APC2, APC6, A0A251TIF2, FZR3, APC10, A0A251US39, HBT, FZR2
Metaphase/anaphase transition of cell cycle, and Protein K11-linked ubiquitination: A0A251RQ30, A0A251SCQ6, APC8, A0A251SME6, APC7, APC2, APC6, A0A251TIF2, APC10, A0A251US39
Protein K11-linked ubiquitination: A0A251RQ30, APC7, APC2, A0A251TIF2, APC10
Mixed, incl. bub1-bub3 complex, and Kinetochore microtubule: MAD2, A0A251S4H2, BUBR1, A0A251SF10, A0A251T1D6
Spindle checkpoint signaling, and Ubiquitin ligase activator activity: A0A251RVF9, A0A251SLF1, A0A251SML0, A0A251TKT1, A0A251TLJ5
Mixed, incl. Cyclin A/B-like, and Cyclin binding: A0A251RM22, CDC2A, SDS, STN8, A0A251SA87, ACR21, A0A251TDW3, ORG1, CYCA2:3, CDKB2:2, CYCA3:2, WEE1, A0A251UGP5, A0A251UJR1, A0A251UJW4, CYCA1:1, CDC25, CCN1, CKS1
Mixed, incl. Cyclin binding, and Cyclin-dependent kinase regulatory subunit: A0A251RM22, CDC2A, SDS, A0A251SA87, ACR21, A0A251TDW3, ORG1, CYCA2:3, CDKB2:2, WEE1, A0A251UJW4, CYCA1:1, CKS1
Mixed, incl. Cyclin-dependent kinase regulatory subunit, and Cyclin binding: A0A251RM22, CDC2A, SDS, WEE1, CKS1
Cyclin-dependent kinase regulatory subunit, and Cyclin binding: A0A251TDW3, CYCA2:3, CDKB2:2, A0A251UJW4, CYCA1:1
Mixed, incl. Chromosome passenger complex, and PIR2-like, helical domain: A0A251RLK0, A0A251RR47, A0A251RYI2, AtAUR1, A0A251T0A3, A0A251T1W2, A0A251TKR5, A0A251U4P9, A0A251UG66, A0A251UII0, AtAUR3, A0A251VA99, A0A251VM52
Chromosome passenger complex, and PIR2-like, helical domain: A0A251RLK0, AtAUR1, A0A251T1W2, A0A251U4P9, A0A251UG66, A0A251UII0, AtAUR3, A0A251VM52
Mixed, incl. Catabolite repression, and WDR48/Bun107: A0A251RU70, WDR48, A0A251RYR5, ATUBP3, LRS1, A0A251SRJ7, UBP46, A0A251T156, A0A251TB39, A0A251TIP9, A0A251TJA9, A0A251U482, A0A251U560, A0A251U7Y5, A0A251U9S2, A0A251UNJ1, SKB1, CREC, A0A251VSH0, A0A251VTY8
Catabolite repression, and WDR48/Bun107: WDR48, ATUBP3, LRS1, UBP46, A0A251T156, A0A251TIP9, A0A251TJA9, A0A251U9S2, CREC, A0A251VSH0, A0A251VTY8
WDR48/Bun107, and Catabolite repression: WDR48, ATUBP3, A0A251T156, A0A251TIP9, A0A251TJA9, A0A251VTY8
ICln, and PRMT5 arginine-N-methyltransferase: A0A251RYR5, A0A251U560, A0A251U7Y5, A0A251UNJ1, SKB1
Mixed, incl. Spindle elongation, and Microtubule-associated protein, MAP65/Ase1/PRC1: MAP65-8, A0A251RYT9, A0A251S6N2, A0A251S7I5, A0A251SC64, A0A251SC82, A0A251SNT1, A0A251SPF1, A0A251ST57, A0A251SU87, A0A251SY62, A0A251T2G7, A0A251T492, A0A251T5T9, A0A251T7H2, A0A251T9L2, A0A251TAX6, A0A251TB90, A0A251TBK4, A0A251TC15, A0A251TEY5, A0A251TF26, A0A251TG90, A0A251TGS6, A0A251TIJ0, RSW4, A0A251TJY6, A0A251TRR3, A0A251TX55, FRA1, A0A251U4H8, ATMAP65-6, PLE, A0A251U7E6, A0A251UD95, A0A251UHD7, A0A251UIC9, MD2L1, A0A251ULH5, K125, PPK1, MAP65-1, A0A251UUA0, A0A251UUS8, A0A251UX08, KICP-02, A0A251UYB5, A0A251V1J1, A0A251V6N2, A0A251V7F7, A0A251V7I5, A0A251V839, A0A251V8N3, A0A251VAC1, A0A251VBK7, A0A251VE60, A0A251VJ27, A0A251VKZ4, NACK2, A0A251VS27
Mixed, incl. Spindle elongation, and Microtubule-associated protein, MAP65/Ase1/PRC1: MAP65-8, A0A251RYT9, A0A251S7I5, A0A251SC64, A0A251SC82, A0A251SNT1, A0A251SPF1, A0A251ST57, A0A251SU87, A0A251SY62, A0A251T2G7, A0A251T492, A0A251T5T9, A0A251T7H2, A0A251T9L2, A0A251TB90, A0A251TBK4, A0A251TC15, A0A251TEY5, A0A251TF26, A0A251TG90, A0A251TGS6, A0A251TIJ0, RSW4, A0A251TJY6, A0A251TRR3, A0A251TX55, FRA1, ATMAP65-6, PLE, A0A251U7E6, A0A251UD95, A0A251UIC9, MD2L1, A0A251ULH5, K125, PPK1, MAP65-1, A0A251UUA0, A0A251UUS8, A0A251UX08, KICP-02, A0A251UYB5, A0A251V1J1, A0A251V6N2, A0A251V7F7, A0A251V7I5, A0A251V839, A0A251V8N3, A0A251VAC1, A0A251VBK7, A0A251VE60, A0A251VJ27, A0A251VKZ4, A0A251VS27
Mixed, incl. Spindle elongation, and Microtubule associated protein (MAP65/ASE1 family): MAP65-8, A0A251RYT9, A0A251SC64, A0A251SC82, A0A251SPF1, A0A251ST57, A0A251SU87, A0A251SY62, A0A251T2G7, A0A251T492, A0A251T5T9, A0A251T7H2, A0A251T9L2, A0A251TBK4, A0A251TC15, A0A251TEY5, A0A251TF26, A0A251TG90, A0A251TGS6, A0A251TIJ0, RSW4, A0A251TJY6, A0A251TRR3, A0A251TX55, FRA1, PLE, A0A251U7E6, A0A251UD95, A0A251UIC9, MD2L1, A0A251ULH5, K125, PPK1, A0A251UUA0, A0A251UUS8, A0A251UX08, KICP-02, A0A251UYB5, A0A251V1J1, A0A251V6N2, A0A251V7F7, A0A251V7I5, A0A251V839, A0A251V8N3, A0A251VAC1, A0A251VBK7, A0A251VE60, A0A251VJ27, A0A251VKZ4, A0A251VS27
Mixed, incl. Spindle elongation, and Kinetochore: MAP65-8, A0A251RYT9, A0A251SC64, A0A251SC82, A0A251SPF1, A0A251ST57, A0A251SY62, A0A251T2G7, A0A251T492, A0A251T5T9, A0A251T7H2, A0A251TC15, A0A251TEY5, A0A251TF26, A0A251TG90, A0A251TGS6, A0A251TIJ0, RSW4, A0A251TJY6, A0A251TRR3, A0A251TX55, PLE, A0A251U7E6, A0A251UD95, A0A251UIC9, MD2L1, A0A251ULH5, K125, PPK1, A0A251UUA0, A0A251UUS8, A0A251UX08, KICP-02, A0A251UYB5, A0A251V1J1, A0A251V6N2, A0A251V7I5, A0A251V839, A0A251V8N3, A0A251VAC1, A0A251VBK7, A0A251VE60, A0A251VJ27, A0A251VKZ4, A0A251VS27
Mixed, incl. Spindle elongation, and Kinetochore: A0A251RYT9, A0A251SC82, A0A251SPF1, A0A251ST57, A0A251SY62, A0A251T2G7, A0A251T492, A0A251T5T9, A0A251T7H2, A0A251TC15, A0A251TEY5, A0A251TF26, A0A251TG90, A0A251TGS6, A0A251TIJ0, RSW4, A0A251TJY6, A0A251TX55, PLE, A0A251U7E6, A0A251UD95, A0A251UIC9, MD2L1, K125, PPK1, A0A251UUA0, A0A251UUS8, A0A251UX08, A0A251V1J1, A0A251V6N2, A0A251V7I5, A0A251V839, A0A251VAC1, A0A251VBK7, A0A251VE60, A0A251VKZ4, A0A251VS27
Kinetochore, and Spindle elongation: A0A251SPF1, A0A251ST57, A0A251SY62, A0A251T5T9, A0A251TC15, A0A251TEY5, A0A251TF26, A0A251TG90, A0A251TGS6, A0A251TIJ0, RSW4, A0A251TJY6, A0A251TX55, PLE, A0A251U7E6, A0A251UD95, A0A251UIC9, MD2L1, PPK1, A0A251UUA0, A0A251UUS8, A0A251UX08, A0A251V1J1, A0A251V6N2, A0A251V7I5, A0A251V839, A0A251VAC1, A0A251VKZ4, A0A251VS27
Kinetochore, and Pachytene checkpoint protein 2-like: A0A251SY62, A0A251TC15, A0A251TEY5, A0A251TF26, A0A251TG90, A0A251TGS6, A0A251TIJ0, RSW4, A0A251TJY6, A0A251UD95, A0A251UIC9, MD2L1, PPK1, A0A251UUA0, A0A251UUS8, A0A251UX08, A0A251V1J1, A0A251V6N2, A0A251V7I5, A0A251V839, A0A251VAC1, A0A251VKZ4
Kinetochore, and Pachytene checkpoint protein 2-like: A0A251TC15, A0A251TF26, A0A251TG90, A0A251TGS6, A0A251TIJ0, RSW4, A0A251TJY6, MD2L1, PPK1, A0A251UUA0, A0A251UUS8, A0A251V1J1, A0A251V6N2, A0A251V7I5, A0A251V839, A0A251VAC1, A0A251VKZ4
NMS complex, and Spindle checkpoint signaling: A0A251TC15, A0A251TF26, A0A251TG90, A0A251TIJ0, RSW4, PPK1, A0A251UUS8, A0A251V1J1, A0A251V6N2, A0A251V7I5, A0A251VAC1, A0A251VKZ4
NMS complex, and Meiotic spindle checkpoint signaling: A0A251TIJ0, RSW4, PPK1, A0A251UUS8, A0A251V6N2
